Phytoene biosynthesis in Pseudonocardia oroxyli

Class: Carotenoid biosynthesis. Proteins placed by automatic annotation (unreviewed entries).

Other members. Genes: SAMN05216377_101431 (A0A1G7ENE0), SAMN05216377_103242 (A0A1G7I9Q1)
